Regulon: Glyma.08G161300 targets
Species: Glycine max
Database: PlantRegMap
Method: promoter motif matches that lie in conserved elements or pass the FunTFBS conservation filter

Targets with a functional binding site (FunTFBS) (28):
Glyma.05G096500, Glyma.15G136400, Glyma.12G005200, Glyma.07G148900, Glyma.11G113100, Glyma.19G013700, Glyma.18G200100, Glyma.01G033300, Glyma.09G009100, Glyma.04G251300, Glyma.15G245600, Glyma.14G129600, Glyma.08G034800, Glyma.20G172100, Glyma.01G022700, Glyma.02G161100, Glyma.18G050900, Glyma.11G154800, Glyma.15G113500, Glyma.03G122900, Glyma.20G017000, Glyma.15G174900, Glyma.09G036700, Glyma.02G192100, Glyma.10G219600,
Glyma.06G155200, Glyma.20G205800, Glyma.U005100

Targets with a motif in a conserved element (227):
Glyma.01G010300 Glyma.01G050700 Glyma.01G055100 Glyma.01G077500 Glyma.01G098200 Glyma.01G098300 Glyma.01G133000 Glyma.01G149500 Glyma.01G172500 Glyma.01G188900 Glyma.01G203400 Glyma.01G219000 Glyma.01G230900 Glyma.01G238500 Glyma.02G009100 Glyma.02G050800 Glyma.02G131300 Glyma.02G142100 Glyma.02G149600 Glyma.02G261600 Glyma.02G298300 Glyma.02G306800 Glyma.03G060000 Glyma.03G072700 Glyma.03G148500
Glyma.03G156600 Glyma.03G161900 Glyma.03G165400 Glyma.03G236800 Glyma.03G257800 Glyma.04G020500 Glyma.04G030700 Glyma.04G038500 Glyma.04G056400 Glyma.04G067100 Glyma.04G142400 Glyma.04G145900 Glyma.04G170600 Glyma.04G210900 Glyma.04G216100 Glyma.04G238800 Glyma.04G251400 Glyma.05G017600 Glyma.05G026400 Glyma.05G027400 Glyma.05G051000 Glyma.05G051700 Glyma.05G053900 Glyma.05G091100 Glyma.05G097700
Glyma.05G122900 Glyma.05G155400 Glyma.05G181600 Glyma.05G191800 Glyma.05G233700 Glyma.05G239100 Glyma.06G025100 Glyma.06G025400 Glyma.06G033300 Glyma.06G045500 Glyma.06G053300 Glyma.06G086600 Glyma.06G101600 Glyma.06G111300 Glyma.06G125100 Glyma.06G144300 Glyma.06G167200 Glyma.06G168100 Glyma.06G182500 Glyma.06G193000 Glyma.06G217700 Glyma.06G221600 Glyma.06G305300 Glyma.07G000300 Glyma.07G020500
Glyma.07G023300 Glyma.07G047000 Glyma.07G049300 Glyma.07G088400 Glyma.07G125300 Glyma.07G129000 Glyma.07G151600 Glyma.07G175300 Glyma.07G198200 Glyma.07G203100 Glyma.07G210900 Glyma.07G215000 Glyma.07G241000 Glyma.07G265400 Glyma.08G008200 Glyma.08G046200 Glyma.08G048000 Glyma.08G055900 Glyma.08G078000 Glyma.08G142300 Glyma.08G150000 Glyma.08G164300 Glyma.08G173900 Glyma.08G243500 Glyma.08G279800
Glyma.08G289800 Glyma.08G297700 Glyma.08G353700 Glyma.08G355600 Glyma.09G004600 Glyma.09G067800 Glyma.09G074500 Glyma.09G116400 Glyma.09G126100 Glyma.09G227400 Glyma.10G024300 Glyma.10G050100 Glyma.10G136300 Glyma.10G179100 Glyma.10G197500 Glyma.10G199500 Glyma.10G205400 Glyma.10G218700 Glyma.10G224500 Glyma.11G029000 Glyma.11G030200 Glyma.11G053300 Glyma.11G069000 Glyma.11G070700 Glyma.11G109100
Glyma.11G109800 Glyma.11G122000 Glyma.11G133700 Glyma.11G138500 Glyma.11G163800 Glyma.11G231200 Glyma.11G238000 Glyma.11G249900 Glyma.12G009400 Glyma.12G032200 Glyma.12G046900 Glyma.12G049300 Glyma.12G057900 Glyma.12G174400 Glyma.12G209300 Glyma.12G214400 Glyma.12G237100 Glyma.13G000800 Glyma.13G031200 Glyma.13G080000 Glyma.13G157200 Glyma.13G192200 Glyma.13G228200 Glyma.13G234700 Glyma.13G245100
Glyma.13G248700 Glyma.13G252800 Glyma.13G270800 Glyma.13G282900 Glyma.13G291500 Glyma.13G292000 Glyma.13G298000 Glyma.13G310200 Glyma.13G336800 Glyma.13G339900 Glyma.13G341300 Glyma.13G346100 Glyma.13G351100 Glyma.14G006300 Glyma.14G056000 Glyma.14G056100 Glyma.14G067700 Glyma.14G094700 Glyma.14G103000 Glyma.14G125700 Glyma.14G128200 Glyma.14G142900 Glyma.14G167800 Glyma.14G170400 Glyma.15G004600
Glyma.15G023500 Glyma.15G028200 Glyma.15G034500 Glyma.15G037500 Glyma.15G062100 Glyma.15G068600 Glyma.15G084300 Glyma.15G086300 Glyma.15G093100 Glyma.15G227500 Glyma.15G230500 Glyma.15G241200 Glyma.15G263000 Glyma.16G000300 Glyma.16G015200 Glyma.16G067300 Glyma.16G068700 Glyma.16G124300 Glyma.16G153700 Glyma.17G003500 Glyma.17G045800 Glyma.17G082400 Glyma.17G099100 Glyma.17G101500 Glyma.17G121500
Glyma.17G133800 Glyma.17G136300 Glyma.17G147100 Glyma.17G169700 Glyma.17G205800 Glyma.17G255000 Glyma.17G255200 Glyma.18G012100 Glyma.18G019300 Glyma.18G025900 Glyma.18G146700 Glyma.18G158000 Glyma.18G165200 Glyma.18G197400 Glyma.18G248600 Glyma.19G094100 Glyma.19G166600 Glyma.19G168900 Glyma.19G174000 Glyma.19G256300 Glyma.20G012100 Glyma.20G062900 Glyma.20G176200 Glyma.20G190800 Glyma.20G192400
Glyma.20G192900 Glyma.20G208000
